Organism: Solanum lycopersicum
Source: PlantRegMap
Method: promoter motif matches that lie in conserved elements or pass the FunTFBS conservation filter

Targets with a functional binding site (FunTFBS) (34):
CYC1, Solyc00g014290.1, Solyc01g057030.1, Solyc01g088550.2, Solyc01g110930.1, Solyc01g111010.2, Solyc02g014660.1, Solyc02g063460.1, Solyc02g065640.2, Solyc03g031560.2, Solyc03g044200.2, Solyc03g118500.2, Solyc03g119280.2, Solyc04g024930.1, Solyc04g056480.1, Solyc04g071620.2, Solyc04g076080.2, Solyc05g055270.1, Solyc06g050560.2, Solyc06g066380.1, Solyc06g083160.1, Solyc07g017720.1, Solyc07g019470.1, Solyc07g024040.1, Solyc07g054080.1,
Solyc08g015900.1, Solyc09g098500.2, Solyc10g074810.1, Solyc10g078980.1, Solyc11g017190.1, Solyc11g044280.1, Solyc11g072170.1, Solyc12g006100.1, THT7-1

Targets with a motif in a conserved element (202):
2-CP1, ABCA2, CO1, CZFP1, GH3-4, POR, RBCS4, Solyc00g020010.1, Solyc00g020020.2, Solyc00g020940.1, Solyc01g007380.1, Solyc01g013820.1, Solyc01g014790.1, Solyc01g017270.1, Solyc01g021600.2, Solyc01g047590.1, Solyc01g067370.2, Solyc01g087340.2, Solyc01g090980.1, Solyc01g094340.2, Solyc01g096620.2, Solyc01g097460.2, Solyc01g097590.2, Solyc01g098360.1, Solyc01g099420.1,
Solyc01g103880.2, Solyc01g103960.2, Solyc01g106230.2, Solyc01g108710.2, Solyc01g110710.2, Solyc01g111430.2, Solyc02g032620.1, Solyc02g036480.1, Solyc02g043960.1, Solyc02g067150.2, Solyc02g072180.2, Solyc02g072230.2, Solyc02g072340.1, Solyc02g081130.1, Solyc02g084520.2, Solyc02g088130.1, Solyc02g088140.1, Solyc02g089420.1, Solyc02g089580.2, Solyc02g090160.2, Solyc02g091540.2, Solyc03g007210.2, Solyc03g019900.2, Solyc03g019970.2, Solyc03g025550.2,
Solyc03g026100.1, Solyc03g043610.1, Solyc03g071860.2, Solyc03g082430.1, Solyc03g082560.2, Solyc03g093820.1, Solyc03g095300.2, Solyc03g096220.2, Solyc03g096890.1, Solyc03g098000.2, Solyc03g113090.2, Solyc03g115260.1, Solyc03g115940.2, Solyc03g116130.1, Solyc03g119100.1, Solyc03g119180.1, Solyc03g121010.2, Solyc03g123450.1, Solyc04g008290.2, Solyc04g009070.1, Solyc04g009080.1, Solyc04g014500.2, Solyc04g017640.1, Solyc04g017780.1, Solyc04g018190.1,
Solyc04g025660.1, Solyc04g039980.2, Solyc04g049940.2, Solyc04g050550.1, Solyc04g053000.1, Solyc04g054840.1, Solyc04g057780.2, Solyc04g076490.2, Solyc04g076690.2, Solyc04g076790.2, Solyc04g076910.2, Solyc04g078600.2, Solyc04g080860.1, Solyc04g082160.2, Solyc05g005190.2, Solyc05g005230.2, Solyc05g009340.1, Solyc05g011880.1, Solyc05g012800.1, Solyc05g018790.1, Solyc05g021070.1, Solyc05g023710.2, Solyc05g026200.1, Solyc05g055790.2, Solyc05g056080.2,
Solyc06g005860.1, Solyc06g011450.1, Solyc06g049080.2, Solyc06g050840.2, Solyc06g051370.1, Solyc06g052000.1, Solyc06g060240.1, Solyc06g071450.2, Solyc06g071500.2, Solyc06g073910.2, Solyc06g083100.1, Solyc06g083440.2, Solyc06g083510.2, Solyc06g083560.2, Solyc07g006790.2, Solyc07g009270.1, Solyc07g020970.1, Solyc07g021110.1, Solyc07g022890.1, Solyc07g037950.1, Solyc07g053640.1, Solyc07g055930.2, Solyc07g055970.1, Solyc07g062950.2, Solyc07g064820.1,
Solyc07g065040.2, Solyc07g066460.2, Solyc08g016360.1, Solyc08g059730.1, Solyc08g065500.1, Solyc08g065670.2, Solyc08g066040.1, Solyc08g067090.2, Solyc08g068320.2, Solyc08g068360.1, Solyc08g068750.1, Solyc08g068760.1, Solyc08g074320.1, Solyc08g076550.1, Solyc09g009010.2, Solyc09g009470.1, Solyc09g009880.2, Solyc09g010170.2, Solyc09g011680.1, Solyc09g055850.2, Solyc09g060090.2, Solyc09g061780.1, Solyc09g075740.1, Solyc10g017730.1, Solyc10g018190.1,
Solyc10g047410.1, Solyc10g047660.1, Solyc10g049870.1, Solyc10g054340.1, Solyc10g055650.1, Solyc10g075030.1, Solyc10g079160.1, Solyc10g079650.1, Solyc10g079660.1, Solyc10g081080.1, Solyc10g081090.1, Solyc10g081110.1, Solyc10g081460.1, Solyc10g083240.1, Solyc11g005460.1, Solyc11g007980.1, Solyc11g013760.1, Solyc11g020180.1, Solyc11g030910.1, Solyc11g040050.1, Solyc11g044620.1, Solyc11g050760.1, Solyc11g065590.1, Solyc11g068650.1, Solyc11g068660.1,
Solyc11g071370.1, Solyc11g072180.1, Solyc12g005070.1, Solyc12g006670.1, Solyc12g007060.1, Solyc12g010940.1, Solyc12g013690.1, Solyc12g013710.1, Solyc12g017290.1, Solyc12g027690.1, Solyc12g032990.1, Solyc12g036020.1, Solyc12g036670.1, Solyc12g038690.1, Solyc12g038960.1, Solyc12g042580.1, Solyc12g056280.1, Solyc12g056290.1, Solyc12g056520.1, Solyc12g062640.1, Solyc12g062760.1, Solyc12g088920.1, Solyc12g088930.1, Solyc12g096150.1, Solyc12g096700.1,
Solyc12g099320.1, TFIIIA

Regulon: Solyc08g082750.2 targets
